# PIP5K1C
Organism: Homo sapiens
Evidence: text mining, prediction, high-throughput screens or automatic expansion of pathway diagrams; not curated as such by hand
Identifier: O60331
Protein name: Phosphatidylinositol 4-phosphate 5-kinase type-1 gamma

Text-mined or predicted regulation:
- Transcription factors without a cited paper, each regulates transcription of PIP5K1C: CTCF [ENCODE-proximal, PAZAR, DoRothEA confidence D]; CTCFL, MBD1, NEUROD1, NR2F1, SNAI2, STAT5A, ZBTB7A [ReMap, DoRothEA confidence D]; E2F4, EGR1, ESR1, GATA2, HNF4A, RUNX1, SPI1, STAT1, TFAP2C [PAZAR, DoRothEA confidence D]; EP300 [ENCODE-distal]; FOS [HOCOMOCO, PAZAR, DoRothEA confidence C]; RAD21 [ENCODE-proximal]; TCF3 [ARACNe-GTEx, ReMap, DoRothEA confidence C]
- Phosphorylation at Tyr649 by EGFR [Sparser; PMID 28388589]